Organism: Simiduia aestuariiviva. Proteins placed by automatic annotation (unreviewed entries).

Sub-pathway: L-leucine from 3-methyl-2-oxobutanoate
Step 1 of 4: 2-isopropylmalate synthase (EC 2.3.3.13). Genes: leuA (FHS30_002680, A0A839UNR1)
  3-methyl-2-oxobutanoate + acetyl-CoA + H2O = (2S)-2-isopropylmalate + CoA + H(+) [RHEA:21524]
Step 2 of 4: 3-isopropylmalate dehydratase (EC 4.2.1.33). Genes: leuD (FHS30_001266, A0A839UJQ2), leuC (FHS30_001265, A0A839UMU2)
  (2R,3S)-3-isopropylmalate = (2S)-2-isopropylmalate [RHEA:32287]
Step 3 of 4: 3-isopropylmalate dehydrogenase (EC 1.1.1.85). Genes: leuB (FHS30_001267, A0A839UKC6)
  (2R,3S)-3-isopropylmalate + NAD(+) = 4-methyl-2-oxopentanoate + CO2 + NADH [RHEA:32271]
Step 4 of 4: branched-chain-amino-acid transaminase (EC 2.6.1.42). Genes: ilvE (FHS30_003223, A0A839UU87)
  L-isoleucine + 2-oxoglutarate = (S)-3-methyl-2-oxopentanoate + L-glutamate [RHEA:24801]
  L-valine + 2-oxoglutarate = 3-methyl-2-oxobutanoate + L-glutamate [RHEA:24813]
  L-leucine + 2-oxoglutarate = 4-methyl-2-oxopentanoate + L-glutamate [RHEA:18321]

Pathway: L-leucine biosynthesis (amino-acid biosynthesis) in Simiduia aestuariiviva.
